# C5-Branched dibasic acid metabolism - Aliivibrio salmonicida
KEGG pathway vsa00660
Organism: Aliivibrio salmonicida (Prokaryotes > Bacteria > other Gammaproteobacteria > Aliivibrio)
Projected from a reference pathway through KEGG orthologs, so not all of it need apply to this organism.
Class: Metabolism > Carbohydrate metabolism

## Isoleucine biosynthesis, pyruvate => 2-oxobutanoate (module M00535, partly present)
(1) Pyruvate => (R)-2-Methylmalate. Reaction R07399. No gene is listed for this step.
(2) (R)-2-Methylmalate <=> 2-Methylmaleate. (R)-2-Methylmalate <=> 2-Methylmaleate + H2O (R03896, EC 4.2.1.35). Catalysed by 3-isopropylmalate/(R)-2-methylmalate dehydratase large subunit: leuC (VSAL_I0375); 3-isopropylmalate/(R)-2-methylmalate dehydratase small subunit: leuD (VSAL_I0374).
(3) 2-Methylmaleate <=> D-erythro-3-Methylmalate. 2-Methylmaleate + H2O <=> D-erythro-3-Methylmalate (R03898, EC 4.2.1.35). Catalysed by 3-isopropylmalate/(R)-2-methylmalate dehydratase large subunit: leuC; 3-isopropylmalate/(R)-2-methylmalate dehydratase small subunit: leuD.
(4) D-erythro-3-Methylmalate <=> 2-Oxobutanoate. 2-Oxobutanoate + CO2 + NADH + H+ <=> D-erythro-3-Methylmalate + NAD+ (R00994, EC 1.1.1.85). Catalysed by 3-isopropylmalate dehydrogenase: leuB (VSAL_I0376).

## Further reactions
  Pyruvate => (S)-2-Acetolactate. (S)-2-Acetolactate + CO2 <=> 2 Pyruvate (R00226, EC 2.2.1.6). Catalysed by acetolactate synthase I/II/III large subunit: ilvI (VSAL_I2706); acetolactate synthase I/III small subunit: ilvH (VSAL_I2705); acetolactate synthase II small subunit: ilvM (VSAL_I0054).
  Itaconate <=> Itaconyl-CoA. ATP + Itaconate + CoA <=> ADP + Orthophosphate + Itaconyl-CoA (R02404, EC 6.2.1.5). Catalysed by succinyl-CoA synthetase alpha subunit: sucD (VSAL_I0849); succinyl-CoA synthetase beta subunit: sucC (VSAL_I0848).
